AGORA2 Tannerella forsythia ATCC 43037: genome-scale metabolic model of Tannerella forsythia ATCC 43037 (version 2.01)
AGORA2 reconstructs the metabolism of human-associated microbes: drafts from KBase/ModelSEED refined with the DEMETER pipeline (Heinken et al. 2023, PMID 36658342).

The model has 1079 reactions, 1035 metabolites and 545 genes. Metabolites by compartment: cytosol 861, extracellular space 87, periplasm 87.

Subsystems (reactions, genes):
- Transport, periplasmatic: 176, 0
- Fatty acid synthesis: 105, 14
- Exchange/demand reaction: 95, 100
- Glycerophospholipid metabolism: 94, 13
- Nucleotide interconversion: 51, 27
- Folate metabolism: 30, 23
- Lipopolysaccharide biosynthesis: 30, 11
- Vitamin B12 metabolism: 24, 19
- Glycolysis/gluconeogenesis: 23, 25
- NAD metabolism: 19, 17
- Peptide metabolism: 18, 3
- Cell wall biosynthesis: 18, 12
- Pentose phosphate pathway: 18, 18
- Valine, leucine, and isoleucine metabolism: 17, 9
- Aminosugar metabolism: 16, 16
- Glycine, serine, alanine, and threonine metabolism: 16, 17
- Arginine and proline metabolism: 15, 13
- Phenylalanine metabolism: 15, 14
- Vitamin B2 metabolism: 14, 12
- Methionine and cysteine metabolism: 13, 13
- Fructose and mannose metabolism: 13, 15
- Citric acid cycle: 13, 12
- Starch and sucrose metabolism: 12, 11
- CoA synthesis: 11, 9
- Ubiquinone and other terpenoid-quinone biosynthesis: 11, 16
- Pyrimidine synthesis: 11, 11
- Pyrimidine catabolism: 11, 9
- Pentose and glucuronate interconversions: 10, 14
- Propanoate metabolism: 10, 12
- Purine synthesis: 10, 8
- Reactions with no subsystem: 10, 3
- Terpenoid backbone biosynthesis: 10, 7
- Tyrosine metabolism: 9, 9
- Pyruvate metabolism: 9, 10
- Purine catabolism: 9, 6
- Alanine and aspartate metabolism: 9, 13
- Butanoate metabolism: 8, 3
- Vitamin B6 metabolism: 8, 7
- Urea cycle: 7, 6
- Lysine metabolism: 6, 5
- Glutamate metabolism: 6, 5
- Thiamine metabolism: 5, 6
- Galactose metabolism: 5, 10
- Histidine metabolism: 5, 5
- Cholesterol metabolism: 4, 3
- Plant polysaccharide degradation: 4, 3
- Glyoxylate and dicarboxylate metabolism: 4, 3
- Glutathione metabolism: 3, 4
- Drug metabolism: 3, 2
- Nucleotide salvage pathway: 3, 2
- Ascorbate and aldarate metabolism: 2, 2
- Aminobenzoate degradation: 2, 3
- Beta-alanine metabolism: 2, 2
- Tryptophan metabolism: 2, 1
- Fatty acid oxidation: 2, 7
- Inositol phosphate metabolism: 2, 2
- Nucleotide sugar metabolism: 2, 2
- Sulfur metabolism: 2, 2
- Others: 2, 2
- ROS detoxification: 2, 4
- Methane metabolism: 1, 1
- Biotin metabolism: 1, 1
- tRNA Charging: 1, 1
- Tetrahydrobiopterin metabolism: 1, 1
- Miscellaneous: 1, 0
- Squalene and cholesterol synthesis: 1, 1
- O-glycan degradation: 1, 1
- Unassigned: 1, 1
- Oxidative phosphorylation: 1, 1
- Vitamin A metabolism: 1, 1
- Steroid metabolism: 1, 1
- Heme synthesis: 1, 1
- Bile acid synthesis: 1, 1

Biomass reaction biomass321: 0.0030965 10-Formyltetrahydrofolate + 0.0030965 2-Demethylmenaquinone 8 + 0.0030965 5-Methyltetrahydrofolate + 0.0030965 acyl carrier protein + 0.025011 Peptidoglycan polymer (n subunits) + 0.0030965 Adenosylcobalamin + 0.42793 L-alanine + 0.0030965 S-Adenosyl-L-methionine + 0.2467 L-arginine + 0.20083 L-asparagine + 0.20083 L-aspartate + 40.1102 ATP + 0.0030965 calcium(2+) + 0.0030965 Chloride + 0.010648 cardiolipin (tetraoctadecanoyl, n-C18:0) + 0.010648 cardiolipin (14-methyl-hexadecanoyl, anteiso-C17) + 0.010648 cardiolipin (15-methyl-hexadecanoyl, iso-C17) + 0.0030965 Coenzyme A + 0.0030965 Co2+ + 0.025011 core oligosaccharide lipid A + 0.084104 CTP + 0.0030965 Cu2+ + 0.076146 L-cysteine + 0.01699 dATP + 0.015052 dCTP + 0.015052 dGTP + DNA replication + 0.02504 dTDP-L-rhamnose + 0.01699 dTTP + 0.0030965 Flavin adenine dinucleotide oxidized + 0.0030965 Fe2+ + 0.0030965 Fe3+ + 0.21909 L-glutamine + 0.21909 L-glutamate + 0.50987 Glycine + 0.0030965 Reduced glutathione + 0.13541 GTP + 35.5403 Water + 0.079264 L-histidine + 0.2418 L-isoleucine + 0.0030965 potassium + 0.02504 KDO(2)-lipid IV(A) with laurate + 0.37539 L-leucine + 0.28544 L-lysine + 0.1278 L-methionine + 0.0030965 magnesium + 0.0030965 Mn2+ + 0.0030965 Menaquinone 8 + 0.0030965 Nicotinamide adenine dinucleotide + 0.0030965 Nicotinamide adenine dinucleotide phosphate + 0.010648 phosphatidylethanolamine (dioctadecanoyl, n-C18:0) + 0.010648 Phosphatidylethanolamine (14-methyl-hexadecanoyl, anteiso-C17) + 0.010648 Phosphatidylethanolamine (15-methyl-hexadecanoyl, iso-C17) + 0.010648 Phosphatidylglycerol (dioctadecanoyl, n-C18:0) + 0.010648 Phosphatidylglycerol (14-methyl-hexadecanoyl, anteiso-C17) + 0.010648 Phosphatidylglycerol (15-methyl-hexadecanoyl, iso-C17) + 0.15452 L-phenylalanine + 0.0030965 Protoheme + 0.18435 L-proline + Protein biosynthesis + 0.0030965 Putrescine + 0.0030965 Pyridoxal 5-phosphate + 0.0030965 Ubiquinone-8 + 0.0030965 Riboflavin + RNA transcription + 0.17946 L-serine + 0.0030965 Siroheme + 0.0030965 sulfate + 0.0030965 Spermidine + 0.0030965 5,6,7,8-Tetrahydrofolate + 0.0030965 Thiamine diphosphate + 0.21107 L-threonine + 0.047202 L-tryptophan + 0.12068 L-tyrosine + 0.025011 Undecaprenyl diphosphate + 0.090832 UTP + 0.35223 L-valine + 0.0030965 Zinc => 0.025011 Peptidoglycan polymer (n-1 subunits) + 40 ADP + 0.0030965 apoprotein + Produced biomass + 0.0030965 Cobinamide + 0.0030965 5,6-Dimethylbenzimidazole + 40 proton + 39.9969 hydrogenphosphate + 0.4846 Diphosphate